Gut microbiome atlas model msp_1784: Drug metabolism - other enzymes
Organism: Prevotella jejuni (metagenomic species pangenome msp_1784)
10 reactions.
The model file names no subsystems; reactions are grouped by the subsystem or pathway that their identifiers have in BiGG, VMH, KEGG or MetaCyc, so a group may be only a fragment of its pathway.

1. 5'-deoxy-5-fluorocytidine aminohydrolase (rxn11749), EC 3.5.4.5
   NH3 + Doxifluridine => H2O + H+ + 5'-Deoxy-5-fluorocytidine  (cytosol)

2. 5-fluorouridine:phosphate alpha-D-ribosyltransferase (rxn11757), EC 2.4.2.3
   Ribose 1-phosphate + 5-FU <=> Phosphate + H+ + 5-Fluorouridine  (cytosol)

3. ATP:5-fluorouridine 5'-phosphotransferase (rxn11760), EC 2.7.1.48
   ATP + 5-Fluorouridine <=> ADP + 5-Fluorouridine monophosphate  (cytosol)

4. 5-fluorouridine monophosphate:diphosphate (rxn11759), EC 2.4.2.10
   PRPP + 5-FU => PPi + 5-Fluorouridine monophosphate  (cytosol)

5. ATP:5-fluorodeoxyuridine 5'-phosphotransferase (rxn11761), EC 2.7.1.21
   ATP + Floxuridine => ADP + 5-Fluorodeoxyuridine monophosphate  (cytosol)

6. 6-thioinosine 5'-monophosphate:diphosphate (rxn11765), EC 2.4.2.8
   PRPP + Mercaptopurine <=> PPi + 6-Thioinosine 5'-monophosphate  (cytosol)

7. 6-thioinosine 5'-monophosphate:NAD+ oxidoreductase (rxn11768), EC 1.1.1.205
   H2O + NAD + 6-Thioinosine 5'-monophosphate <=> NADH + H+ + 6-Thioxanthine 5'-monophosphate  (cytosol)

8. 6-methylthiopurine 5'-monophosphate ribonucleotide:diphosphate (rxn11766), EC 2.4.2.8
   PRPP + 6-Methylmercaptopurine => PPi + 6-Methylthioinosine-5'-monophosphate  (cytosol)

9. 6-thioguanosine monophosphate:diphosphate (rxn11773), EC 2.4.2.8
   PRPP + Thioguanine <=> PPi + 6-Thioguanosine monophosphate  (cytosol)

10. 6-thioxanthine 5'-monophosphate:L-glutamine amido-ligase (rxn11772), EC 6.3.5.2
   PPi + AMP + L-Glutamate + H+ + 6-Thioguanosine monophosphate => H2O + ATP + L-Glutamine + 6-Thioxanthine 5'-monophosphate  (cytosol)